# Photosynthesis > photophosphorylation > linear electron flow > ferredoxin electron carrier activities > NADP-reduction-targeted ferredoxin (Fd)

Organism: Spirodela polyrhiza
Source: MapMan bin assignment (PLAZA 5.0)

Genes assigned to this bin (2):
- Spipo0G0003600
- Spipo13G0011300

Identifier: 1.1.5.1.1
Parent bin: Photosynthesis > photophosphorylation > linear electron flow > ferredoxin electron carrier activities
